UDP-alpha-D-glucuronate biosynthesis in Marinirhabdus gelatinilytica

Class: Nucleotide-sugar biosynthesis. Proteins placed by automatic annotation (unreviewed entries).

Sub-pathway: UDP-alpha-D-glucuronate from UDP-alpha-D-glucose
Step 1 of 1: UDP-glucose 6-dehydrogenase (EC 1.1.1.22). Genes: C8D94_101401 (A0A370QJG8)
  UDP-alpha-D-glucose + 2 NAD(+) + H2O = UDP-alpha-D-glucuronate + 2 NADH + 3 H(+) [RHEA:23596]
